Alanine, aspartate and glutamate metabolism - Nordella sp. HKS 07
KEGG pathway noh00250
Organism: Nordella sp. HKS 07 (Prokaryotes > Bacteria > Alphaproteobacteria > Nordella)
The steps and any description are KEGG's general ones. This genome's genes are matched to them by orthology.
Class: Metabolism > Amino acid metabolism

GABA (gamma-Aminobutyrate) shunt (module M00027, partly present)
1) L-Glutamate => 4-Aminobutanoate. Reaction R00261. No gene is listed for this step.
2) 4-Aminobutanoate <=> Succinate semialdehyde. 4-Aminobutanoate + 2-Oxoglutarate <=> Succinate semialdehyde + L-Glutamate (R01648, EC 2.6.1.19). Catalysed by 4-aminobutyrate aminotransferase: G5V57_19500; 4-aminobutyrate aminotransferase / (S)-3-amino-2-methylpropionate transaminase / 5-aminovalerate transaminase: gabT (G5V57_09775). Alternatively: 4-Aminobutanoate + Pyruvate <=> Succinate semialdehyde + L-Alanine (R10178, EC 2.6.1.96). Catalysed by 4-aminobutyrate---pyruvate transaminase: G5V57_09890, G5V57_15790, G5V57_22410.
3) Succinate semialdehyde => Succinate. Succinate semialdehyde + NAD+ + H2O <=> Succinate + NADH + H+ (R00713, EC 1.2.1.16). Catalysed by succinate-semialdehyde dehydrogenase / glutarate-semialdehyde dehydrogenase: G5V57_16550, G5V57_21710. Alternatively: Succinate semialdehyde + NADP+ + H2O <=> Succinate + NADPH + H+ (R00714, EC 1.2.1.16, 1.2.1.79). Catalysed by succinate-semialdehyde dehydrogenase / glutarate-semialdehyde dehydrogenase: G5V57_16550, G5V57_21710.

Further reactions
* L-Glutamate <=> Ammonia + 2-Oxoglutarate. L-Glutamate + NAD+ + H2O <=> 2-Oxoglutarate + Ammonia + NADH + H+ (R00243, EC 1.4.1.2). Catalysed by glutamate dehydrogenase: G5V57_05840.
* L-Glutamate <=> Ammonia + 2-Oxoglutarate. L-Glutamate + NADP+ + H2O <=> 2-Oxoglutarate + Ammonia + NADPH + H+ (R00248, EC 1.4.1.13). Catalysed by glutamate synthase (NADPH) large chain: gltB (G5V57_03880); glutamate synthase (NADPH) small chain: G5V57_03890.
* L-Glutamine + 2-Oxoglutarate => L-Glutamate. 2 L-Glutamate + NADP+ <=> L-Glutamine + 2-Oxoglutarate + NADPH + H+ (R00114, EC 1.4.1.13). Catalysed by glutamate synthase (NADPH) large chain: gltB; glutamate synthase (NADPH) small chain: G5V57_03890.
* L-Glutamate => L-Glutamine. ATP + L-Glutamate + Ammonia <=> ADP + Orthophosphate + L-Glutamine (R00253, EC 6.3.1.2). Catalysed by glutamine synthetase: G5V57_04205, G5V57_04280, glnT (G5V57_07095), G5V57_17810, G5V57_19465, G5V57_22240, G5V57_22845, glnA (G5V57_25660).
* L-Glutamine => Ammonia + L-Glutamate. L-Glutamine + H2O <=> L-Glutamate + Ammonia (R00256, EC 3.5.1.2, 6.3.5.5). Catalysed by carbamoyl-phosphate synthase large subunit: carB (G5V57_00665), G5V57_20790; carbamoyl-phosphate synthase small subunit: carA (G5V57_00590); phosphoribosylformylglycinamidine synthase subunit PurQ / glutaminase: purQ (G5V57_30745).
* L-Glutamine => Carbamoyl phosphate. 2 ATP + L-Glutamine + HCO3- + H2O <=> 2 ADP + Orthophosphate + L-Glutamate + Carbamoyl phosphate (R00575, EC 6.3.5.5). Catalysed by carbamoyl-phosphate synthase large subunit: carB, G5V57_20790; carbamoyl-phosphate synthase small subunit: carA.
* L-Glutamine => D-Glucosamine 6-phosphate. L-Glutamine + D-Fructose 6-phosphate <=> L-Glutamate + D-Glucosamine 6-phosphate (R00768, EC 2.6.1.16). Catalysed by glutamine---fructose-6-phosphate transaminase (isomerizing): G5V57_07890, glmS (G5V57_29120).
* L-Glutamine => 5-Phosphoribosylamine. 5-Phosphoribosylamine + Diphosphate + L-Glutamate <=> L-Glutamine + 5-Phospho-alpha-D-ribose 1-diphosphate + H2O (R01072, EC 2.4.2.14). Catalysed by amidophosphoribosyltransferase: G5V57_24610.
* (S)-1-Pyrroline-5-carboxylate <=> L-Glutamate. (S)-1-Pyrroline-5-carboxylate + NAD+ + 2 H2O <=> L-Glutamate + NADH + H+ (R00707, EC 1.2.1.88). Catalysed by 1-pyrroline-5-carboxylate dehydrogenase: G5V57_07010; RHH-type transcriptional regulator, proline utilization regulon repressor / proline dehydrogenase / delta 1-pyrroline-5-carboxylate dehydrogenase: putA (G5V57_28410).
* (S)-1-Pyrroline-5-carboxylate <=> L-Glutamate. (S)-1-Pyrroline-5-carboxylate + NADP+ + 2 H2O <=> L-Glutamate + NADPH + H+ (R00708, EC 1.2.1.88). Catalysed by 1-pyrroline-5-carboxylate dehydrogenase: G5V57_07010; RHH-type transcriptional regulator, proline utilization regulon repressor / proline dehydrogenase / delta 1-pyrroline-5-carboxylate dehydrogenase: putA.
* Pyruvate => L-Alanine. L-Alanine + NAD+ + H2O <=> Pyruvate + Ammonia + NADH + H+ (R00396, EC 1.4.1.1). Catalysed by alanine dehydrogenase: ald (G5V57_22310).
* L-Alanine => Pyruvate. L-Alanine + Glyoxylate <=> Pyruvate + Glycine (R00369, EC 2.6.1.44). Catalysed by alanine-glyoxylate transaminase / (R)-3-amino-2-methylpropionate-pyruvate transaminase: G5V57_29550; alanine-glyoxylate transaminase / serine-glyoxylate transaminase / serine-pyruvate transaminase: G5V57_13000.
* L-Aspartate <=> Oxaloacetate. L-Aspartate + 2-Oxoglutarate <=> Oxaloacetate + L-Glutamate (R00355, EC 2.6.1.1). Catalysed by aspartate aminotransferase: G5V57_00845, G5V57_30580.
* L-Aspartate => Oxaloacetate. L-Aspartate + H2O + Oxygen <=> Oxaloacetate + Ammonia + Hydrogen peroxide (R00357, EC 1.4.3.16). Catalysed by L-aspartate oxidase: G5V57_16000.
* L-Aspartate => L-Alanine. L-Aspartate <=> L-Alanine + CO2 (R00397, EC 4.1.1.12). Catalysed by aspartate 4-decarboxylase: G5V57_02800.
* L-Aspartate => N6-(1,2-Dicarboxyethyl)-AMP. GTP + IMP + L-Aspartate <=> GDP + Orthophosphate + N6-(1,2-Dicarboxyethyl)-AMP (R01135, EC 6.3.4.4). Catalysed by adenylosuccinate synthase: G5V57_03285.
* N6-(1,2-Dicarboxyethyl)-AMP => Fumarate. N6-(1,2-Dicarboxyethyl)-AMP <=> Fumarate + AMP (R01083, EC 4.3.2.2). Catalysed by adenylosuccinate lyase: G5V57_30665.
* L-Aspartate => N-Carbamoyl-L-aspartate. Carbamoyl phosphate + L-Aspartate <=> Orthophosphate + N-Carbamoyl-L-aspartate (R01397, EC 2.1.3.2). Catalysed by aspartate carbamoyltransferase catalytic subunit: G5V57_27320.
* L-Aspartate => N-(L-Arginino)succinate. ATP + L-Citrulline + L-Aspartate <=> AMP + Diphosphate + N-(L-Arginino)succinate (R01954, EC 6.3.4.5). Catalysed by argininosuccinate synthase: G5V57_10320.
* N-(L-Arginino)succinate => Fumarate. N-(L-Arginino)succinate <=> Fumarate + L-Arginine (R01086, EC 4.3.2.1). Catalysed by argininosuccinate lyase: argH (G5V57_10675).

Compounds on the reference map, across all species
Ammonia; Pyruvate; L-Glutamate; 2-Oxoglutarate; Oxaloacetate; L-Alanine; Succinate; L-Aspartate; L-Glutamine; Fumarate; L-Asparagine; Citrate; Carbamoyl phosphate; Succinate semialdehyde; 4-Aminobutanoate; D-Glucosamine 6-phosphate; D-Aspartate; N-Carbamoyl-L-aspartate; 2-Oxoglutaramate; N-Acetyl-L-aspartate; 2-Oxosuccinamate; 5-Phosphoribosylamine; N-(L-Arginino)succinate; N6-(1,2-Dicarboxyethyl)-AMP; (S)-1-Pyrroline-5-carboxylate; N-Acetylaspartylglutamate; beta-Citryl-L-glutamate; N-Acetylaspartylglutamylglutamate

Related pathways
* Glycolysis / Gluconeogenesis; Citrate cycle (TCA cycle); Arginine biosynthesis; Purine metabolism; Pyrimidine metabolism; Glycine, serine and threonine metabolism; Monobactam biosynthesis; Lysine biosynthesis; Arginine and proline metabolism; Histidine metabolism; beta-Alanine metabolism; Cyanoamino acid metabolism; D-Amino acid metabolism; Glutathione metabolism; Amino sugar and nucleotide sugar metabolism; Pyruvate metabolism; Glyoxylate and dicarboxylate metabolism; Butanoate metabolism; C5-Branched dibasic acid metabolism; Nicotinate and nicotinamide metabolism; Pantothenate and CoA biosynthesis; Porphyrin metabolism; Nitrogen metabolism
